Glycine, serine, alanine, and threonine metabolism in Alistipes shahii ERR2221376
Subsystem of AGORA2 Alistipes shahii ERR2221376, a genome-scale metabolic model of Alistipes shahii ERR2221376, version 2.01. It holds 16 reactions and 18 genes.

- L-aspartate + ATP -> 4-Phospho-L-aspartate + ADP in the cytosol. aspartate kinase, irreversible, encoded by ERR2221376.contigs.RAST.CDS.2625.
- L-Aspartate 4-semialdehyde + NADP+ + phosphate <-> 4-Phospho-L-aspartate + H+ + NADPH in the cytosol. aspartate-semialdehyde dehydrogenase (EC 1.2.1.11), encoded by ERR2221376.contigs.RAST.CDS.2611. MetaNetX MNXR832.
- Choline sulfate + H2O -> Choline + H+ + sulfate in the cytosol. Choline sulfate sulfohydrolase (EC 3.1.6.6), encoded by ERR2221376.contigs.RAST.CDS.1565. MetaNetX MNXR1156.
- L-homoserine + NAD+ <-> L-Aspartate 4-semialdehyde + H+ + NADH in the cytosol. homoserine dehydrogenase (NADH) (EC 1.1.1.3), encoded by ERR2221376.contigs.RAST.CDS.1212. MetaNetX MNXR3044.
- L-homoserine + NADP+ <-> L-Aspartate 4-semialdehyde + H+ + NADPH in the cytosol. homoserine dehydrogenase (NADPH) (EC 1.1.1.3), encoded by ERR2221376.contigs.RAST.CDS.1212. MetaNetX MNXR3045.
- ATP + L-homoserine -> ADP + H+ + O-phosphonato-L-homoserine(2-) in the cytosol. homoserine kinase (EC 2.7.1.39), encoded by ERR2221376.contigs.RAST.CDS.1553. Rhea 13988; KEGG R01771; MetaNetX MNXR100737.
- H2O + O-phosphonato-L-homoserine(2-) -> phosphate + L-threonine in the cytosol. Threonine Synthase (EC 4.2.3.1), encoded by ERR2221376.contigs.RAST.CDS.3462 or ERR2221376.contigs.RAST.CDS.1552. KEGG R01466; MetaNetX MNXR104846.
- NAD+ + L-threonine -> L-2-amino-3-oxobutanoic acid + H+ + NADH in the cytosol. L-threonine dehydrogenase (EC 1.1.1.103), encoded by ERR2221376.contigs.RAST.CDS.2791. MetaNetX MNXR69968.
- Acetyl-CoA + Glycine <-> L-2-amino-3-oxobutanoic acid + CoA in the cytosol. glycine C-acetyltransferase (EC 2.3.1.29), encoded by ERR2221376.contigs.RAST.CDS.3282 or ERR2221376.contigs.RAST.CDS.2143. MetaNetX MNXR69171.
- 3-Phospho-D-glycerate + NAD+ <-> 3-phosphonatooxypyruvate(3-) + H+ + NADH in the cytosol. 3-Phospho-D-glycerateNAD+ 2-oxidoreductase (EC 1.1.1.95), encoded by ERR2221376.contigs.RAST.CDS.2415 or ERR2221376.contigs.RAST.CDS.1238. MetaNetX MNXR4184.
- 3-phosphonatooxypyruvate(3-) + L-glutamate -> 2-Oxoglutarate + O-Phospho-L-serine in the cytosol. Phosphoserine Transaminase (EC 2.6.1.52), encoded by ERR2221376.contigs.RAST.CDS.1239. Rhea 14332; KEGG R04173; MetaNetX MNXR103225.
- H2O + O-Phospho-L-serine -> phosphate + L-serine in the cytosol. Phosphoserine Phosphatase (L-Serine) (EC 3.1.3.3), encoded by ERR2221376.contigs.RAST.CDS.1151. Rhea 21211; KEGG R00582; MetaNetX MNXR103260.
- L-serine + 5,6,7,8-Tetrahydrofolate <-> Glycine + H2O + 5,10-Methylenetetrahydrofolate in the cytosol. Glycine Hydroxymethyltransferase, Reversible (EC 2.1.2.1), encoded by ERR2221376.contigs.RAST.CDS.3518. Rhea 15484; KEGG R00945; MetaNetX MNXR100142.
- Glycine + H+ + Lipoylprotein -> S-Aminomethyldihydrolipoylprotein + CO2 in the cytosol. glycine-cleavage complex (EC 1.4.4.2), encoded by ERR2221376.contigs.RAST.CDS.1481. MetaNetX MNXR55549.
- S-Aminomethyldihydrolipoylprotein + 5,6,7,8-Tetrahydrofolate -> Dihydrolipolprotein + 5,10-Methylenetetrahydrofolate + Ammonium in the cytosol. glycine cleavage complex (EC 2.1.2.10), encoded by ERR2221376.contigs.RAST.CDS.2631 and ERR2221376.contigs.RAST.CDS.758. MetaNetX MNXR82977.
- Dihydrolipolprotein + NAD+ -> H+ + Lipoylprotein + NADH in the cytosol. glycine-cleavage complex (EC 1.8.1.4), encoded by (ERR2221376.contigs.RAST.CDS.2631 and ERR2221376.contigs.RAST.CDS.1481) or (unknown gene and ERR2221376.contigs.RAST.CDS.2631 and unknown gene). MetaNetX MNXR2572.